DTDP-L-rhamnose biosynthesis in Brevundimonas subvibrioides ATCC 15264

Class: Carbohydrate biosynthesis. Proteins placed by automatic annotation (unreviewed entries).

Member: dTDP-4-dehydrorhamnose 3,5-epimerase (EC 5.1.3.13). Genes: Bresu_1160 (D9QEY7)
  dTDP-4-dehydro-6-deoxy-alpha-D-glucose = dTDP-4-dehydro-beta-L-rhamnose [RHEA:16969]
Member: dTDP-4-dehydrorhamnose reductase (EC 1.1.1.133). Genes: Bresu_1150 (D9QP29)
  dTDP-beta-L-rhamnose + NADP(+) = dTDP-4-dehydro-beta-L-rhamnose + NADPH + H(+) [RHEA:21796]
